Pathway: Phenylalanine metabolism - Psychrobacillus psychrodurans
KEGG pathway ppsn00360
Organism: Psychrobacillus psychrodurans (Prokaryotes > Bacteria > Bacilli > Psychrobacillus)
Projected from a reference pathway through KEGG orthologs, so not all of it need apply to this organism.
Class: Metabolism > Amino acid metabolism

## Reactions
* (3S)-3-Hydroxyadipyl-CoA => 3-Oxoadipyl-CoA. (3S)-3-Hydroxyadipyl-CoA + NAD+ <=> 3-Oxoadipyl-CoA + NADH + H+ (R06941, EC 1.1.1.157). Catalysed by 3-hydroxybutyryl-CoA dehydrogenase: ACQCPR_03375, ACQCPR_06895.
* Phenylpyruvate <=> L-Phenylalanine. L-Phenylalanine + 2-Oxoglutarate <=> Phenylpyruvate + L-Glutamate (R00694, EC 2.6.1.9). Catalysed by histidinol-phosphate aminotransferase: hisC (ACQCPR_07805).
* D-Phenylalanine <=> Phenylpyruvate. D-Phenylalanine + 2-Oxoglutarate <=> Phenylpyruvate + D-Glutamate (R01582, EC 2.6.1.21). Catalysed by D-alanine transaminase: dat (ACQCPR_12625).
* L-Phenylalanine => Phenylpyruvate. L-Phenylalanine + H2O + Oxygen <=> Phenylpyruvate + Ammonia + Hydrogen peroxide (R00689, EC 1.4.3.2). Catalysed by L-amino-acid oxidase: ACQCPR_18775.
* 2-Phenylacetamide => Phenylacetic acid. 2-Phenylacetamide + H2O <=> Phenylacetic acid + Ammonia (R02540, EC 3.5.1.4). Catalysed by amidase: ACQCPR_09285.
